A KEGG organism pathway
Organism: Spongiibacter taiwanensis (Prokaryotes > Bacteria > other Gammaproteobacteria > Spongiibacter)
Projected from a reference pathway through KEGG orthologs, so not all of it need apply to this organism.
Only part of this genome's gene assignments is listed here.

Reactions
- L-Tyrosine => L-Tyrosyl-tRNA(Tyr). ATP + L-Tyrosine + tRNA(Tyr) <=> AMP + Diphosphate + L-Tyrosyl-tRNA(Tyr) (R02918, EC 6.1.1.1). Catalysed by tyrosyl-tRNA synthetase: tyrS (NCG89_07740).
- L-Alanine => L-Alanyl-tRNA. ATP + L-Alanine + tRNA(Ala) <=> AMP + Diphosphate + L-Alanyl-tRNA (R03038, EC 6.1.1.7). Catalysed by alanyl-tRNA synthetase: alaS (NCG89_16185).
- L-Arginine => L-Arginyl-tRNA(Arg). ATP + L-Arginine + tRNA(Arg) <=> AMP + Diphosphate + L-Arginyl-tRNA(Arg) (R03646, EC 6.1.1.19). Catalysed by arginyl-tRNA synthetase: argS (NCG89_10695).
- L-Asparagine => L-Asparaginyl-tRNA(Asn). ATP + L-Asparagine + tRNA(Asn) <=> AMP + Diphosphate + L-Asparaginyl-tRNA(Asn) (R03648, EC 6.1.1.22). Catalysed by asparaginyl-tRNA synthetase: asnS (NCG89_10655).
- L-Asparaginyl-tRNA(Asn) => L-Aspartyl-tRNA(Asn). L-Asparaginyl-tRNA(Asn) + L-Glutamate + Orthophosphate + ADP <=> L-Aspartyl-tRNA(Asn) + L-Glutamine + ATP + H2O (R04212, EC 6.3.5.6). Catalysed by aspartyl-tRNA(Asn)/glutamyl-tRNA(Gln) amidotransferase subunit A: gatA (NCG89_05985); aspartyl-tRNA(Asn)/glutamyl-tRNA(Gln) amidotransferase subunit B: gatB (NCG89_05990); aspartyl-tRNA(Asn)/glutamyl-tRNA(Gln) amidotransferase subunit C: gatC (NCG89_05980).
- L-Cysteine => L-Cysteinyl-tRNA(Cys). ATP + L-Cysteine + tRNA(Cys) <=> AMP + Diphosphate + L-Cysteinyl-tRNA(Cys) (R03650, EC 6.1.1.16). Catalysed by cysteinyl-tRNA synthetase: cysS (NCG89_00175).
- L-Glutamine => Glutaminyl-tRNA. ATP + L-Glutamine + tRNA(Gln) <=> AMP + Diphosphate + Glutaminyl-tRNA (R03652, EC 6.1.1.18). Catalysed by glutaminyl-tRNA synthetase: NCG89_00170.
- Glutaminyl-tRNA => L-Glutamyl-tRNA(Gln). Glutaminyl-tRNA + L-Glutamate + Orthophosphate + ADP <=> L-Glutamyl-tRNA(Gln) + L-Glutamine + ATP + H2O (R03905, EC 6.3.5.7). Catalysed by aspartyl-tRNA(Asn)/glutamyl-tRNA(Gln) amidotransferase subunit A: gatA; aspartyl-tRNA(Asn)/glutamyl-tRNA(Gln) amidotransferase subunit B: gatB; aspartyl-tRNA(Asn)/glutamyl-tRNA(Gln) amidotransferase subunit C: gatC.
- Glycine => Glycyl-tRNA(Gly). ATP + Glycine + tRNA(Gly) <=> AMP + Diphosphate + Glycyl-tRNA(Gly) (R03654, EC 6.1.1.14). Catalysed by glycyl-tRNA synthetase alpha chain: glyQ (NCG89_09715); glycyl-tRNA synthetase beta chain: glyS (NCG89_09720).
- L-Histidine => L-Histidyl-tRNA(His). ATP + L-Histidine + tRNA(His) <=> AMP + Diphosphate + L-Histidyl-tRNA(His) (R03655, EC 6.1.1.21). Catalysed by histidyl-tRNA synthetase: hisS (NCG89_15900).
- L-Isoleucine => L-Isoleucyl-tRNA(Ile). ATP + L-Isoleucine + tRNA(Ile) <=> AMP + Diphosphate + L-Isoleucyl-tRNA(Ile) (R03656, EC 6.1.1.5). Catalysed by isoleucyl-tRNA synthetase: ileS (NCG89_05340).
- L-Leucine => L-Leucyl-tRNA. ATP + L-Leucine + tRNA(Leu) <=> AMP + Diphosphate + L-Leucyl-tRNA (R03657, EC 6.1.1.4). Catalysed by leucyl-tRNA synthetase: leuS (NCG89_06155).
- L-Lysine => L-Lysyl-tRNA. ATP + L-Lysine + tRNA(Lys) <=> AMP + Diphosphate + L-Lysyl-tRNA (R03658, EC 6.1.1.6). Catalysed by lysyl-tRNA synthetase, class II: lysS (NCG89_02300).
- L-Methionine => L-Methionyl-tRNA. ATP + L-Methionine + tRNA(Met) <=> AMP + Diphosphate + L-Methionyl-tRNA (R03659, EC 6.1.1.10). Catalysed by methionyl-tRNA synthetase: metG (NCG89_03895).
- L-Methionyl-tRNA + 10-Formyltetrahydrofolate <=> Tetrahydrofolate + N-Formylmethionyl-tRNA (R03940, EC 2.1.2.9). Catalysed by methionyl-tRNA formyltransferase: fmt (NCG89_09680).
- L-Phenylalanine => L-Phenylalanyl-tRNA(Phe). ATP + L-Phenylalanine + tRNA(Phe) <=> AMP + Diphosphate + L-Phenylalanyl-tRNA(Phe) (R03660, EC 6.1.1.20). Catalysed by phenylalanyl-tRNA synthetase alpha chain: pheS (NCG89_16490); phenylalanyl-tRNA synthetase beta chain: pheT (NCG89_16495).
- L-Proline => L-Prolyl-tRNA(Pro). ATP + L-Proline + tRNA(Pro) <=> AMP + Diphosphate + L-Prolyl-tRNA(Pro) (R03661, EC 6.1.1.15). Catalysed by prolyl-tRNA synthetase: NCG89_04770.
- L-Serine => L-Seryl-tRNA(Ser). ATP + L-Serine + tRNA(Ser) <=> AMP + Diphosphate + L-Seryl-tRNA(Ser) (R03662, EC 6.1.1.11). Catalysed by seryl-tRNA synthetase: serS (NCG89_01315).
- L-Threonine => L-Threonyl-tRNA(Thr). ATP + L-Threonine + tRNA(Thr) <=> AMP + Diphosphate + L-Threonyl-tRNA(Thr) (R03663, EC 6.1.1.3). Catalysed by threonyl-tRNA synthetase: thrS (NCG89_16470).
- L-Tryptophan => L-Tryptophanyl-tRNA(Trp). ATP + L-Tryptophan + tRNA(Trp) <=> AMP + Diphosphate + L-Tryptophanyl-tRNA(Trp) (R03664, EC 6.1.1.2). Catalysed by tryptophanyl-tRNA synthetase: NCG89_02410.
- L-Valine => L-Valyl-tRNA(Val). ATP + L-Valine + tRNA(Val) <=> AMP + Diphosphate + L-Valyl-tRNA(Val) (R03665, EC 6.1.1.9). Catalysed by valyl-tRNA synthetase: NCG89_15390.
- L-Aspartate => L-Aspartyl-tRNA(Asp). tRNA(Asp) + L-Aspartate + ATP <=> L-Aspartyl-tRNA(Asp) + Diphosphate + AMP (R05577, EC 6.1.1.12). Catalysed by aspartyl-tRNA synthetase: aspS (NCG89_04745).
- L-Glutamate => L-Glutamyl-tRNA(Glu). tRNA(Glu) + L-Glutamate + ATP <=> L-Glutamyl-tRNA(Glu) + Diphosphate + AMP (R05578, EC 6.1.1.17). Catalysed by glutamyl-tRNA synthetase: gltX (NCG89_01970).
- L-Serine => L-Seryl-tRNA(Sec). ATP + L-Serine + tRNA(Sec) <=> AMP + Diphosphate + L-Seryl-tRNA(Sec) (R08218, EC 6.1.1.11). Catalysed by seryl-tRNA synthetase: serS.

Other genes on the map
- NCG89_07725: tRNA-Ile [K14227]

This pathway is Aminoacyl-tRNA biosynthesis - Spongiibacter taiwanensis.
KEGG pathway staw00970
Class: Genetic Information Processing > Translation
